Tetrahydrofolate biosynthesis in Flintibacter faecis

Class: Cofactor biosynthesis. Proteins placed by automatic annotation (unreviewed entries).

Sub-pathway: 2-amino-4-hydroxy-6-hydroxymethyl-7,8-dihydropteridine diphosphate from 7,8-dihydroneopterin triphosphate
Step 4 of 4: 2-amino-4-hydroxy-6-hydroxymethyldihydropteridine diphosphokinase (EC 2.7.6.3); dihydroneopterin aldolase (EC 4.1.2.25). Genes: folK (H8S55_05550, A0A8J6M1I9)
  6-hydroxymethyl-7,8-dihydropterin + ATP = (7,8-dihydropterin-6-yl)methyl diphosphate + AMP + H(+) [RHEA:11412]
  7,8-dihydroneopterin = 6-hydroxymethyl-7,8-dihydropterin + glycolaldehyde [RHEA:10540]

Sub-pathway: 7,8-dihydrofolate from 2-amino-4-hydroxy-6-hydroxymethyl-7,8-dihydropteridine diphosphate and 4-aminobenzoate
Step 1 of 2: dihydropteroate synthase (EC 2.5.1.15). Genes: folP (H8S55_05555, A0A8J6M9Y2)
  (7,8-dihydropterin-6-yl)methyl diphosphate + 4-aminobenzoate = 7,8-dihydropteroate + diphosphate [RHEA:19949]

Not placed at a step:
Other members. Genes: H8S55_12980 (A0A8J6IYZ4)
